Reactions with no subsystem in unclassified Ruminococcaceae (metagenomic species pangenome msp_0914) (part 1 of 2)
Subsystem of Gut microbiome atlas model msp_0914, a genome-scale metabolic model of unclassified Ruminococcaceae (metagenomic species pangenome msp_0914). It holds 317 reactions.

1. Triphosphate phosphohydrolase, EC 3.6.1.25, 3.6.1.1
   Phosphate + PPi -> H2O + Triphosphate  (cytosol)

2. ATP:polyphosphate phosphotransferase, EC 2.7.4.1
   ADP + H+ + Triphosphate -> ATP + PPi  (cytosol)

3. adenylate kinase (Inorganic triphosphate), EC 2.7.4.3
   AMP + H+ + Triphosphate <-> ADP + PPi  (cytosol)

4. Adenosine 3',5'-bisphosphate 3'(2')-phosphohydrolase, EC 3.1.3.7
   H2O + Adenosine 3-5-bisphosphate -> Phosphate + AMP + H+  (cytosol)

5. Acetamide amidohydrolase, EC 3.5.1.4
   H2O + Acetamide -> NH3 + Acetate  (cytosol)

6. ATP:D-fructose 6-phosphotransferase, EC 2.7.1.1, 2.7.1.4
   ATP + D-Fructose -> ADP + D-fructose-6-phosphate  (cytosol)

7. Pyrophosphate:D-fructose-6-phosphate 1-phosphotransferase, EC 2.7.1.90
   PPi + D-fructose-6-phosphate -> Phosphate + H+ + D-fructose-1,6-bisphosphate  (cytosol)

8. CTP:D-fructose-6-phosphate 1-phosphotransferase, EC 2.7.1.11
   CTP + D-fructose-6-phosphate -> CDP + D-fructose-1,6-bisphosphate  (cytosol)

9. CTP:pyruvate O2-phosphotransferase, EC 2.7.1.40
   Phosphoenolpyruvate + CDP -> Pyruvate + CTP  (cytosol)

10. Cystathionine L-homocysteine-lyase (deaminating), EC 4.4.1.8
   H2O + Cystathionine <-> NH3 + Pyruvate + Homocysteine  (cytosol)

11. 2-Acetolactate pyruvate-lyase (carboxylating), EC 2.2.1.6
   TPP + ALCTT <-> Pyruvate + 2-Hydroxyethyl-ThPP  (cytosol)

12. rxn05938, EC 1.2.7.1
   CoA + Pyruvate + Oxidizedferredoxin -> CO2 + Acetyl-CoA + H+ + Reducedferredoxin  (cytosol)

13. Acetyl-CoA:maltose O-acetyltransferase, EC 2.3.1.79
   Acetyl-CoA + Maltose -> CoA + Acetyl-maltose  (cytosol)

14. Acetyl-CoA:kanamycin-B N6'-acetyltransferase, EC 2.3.1.82
   Acetyl-CoA + Bekanamycin -> CoA + H+ + N6'-Acetylkanamycin-B  (cytosol)

15. Acetyl-CoA:chloramphenicol O3-acetyltransferase, EC 2.3.1.28
   Acetyl-CoA + Chloramphenicol -> CoA + Chloramphenicol 3-acetate  (cytosol)

16. Acetyl-CoA:N-hydroxyarylamine O-acetyltransferase, EC 2.3.1.118
   Acetyl-CoA + N-Hydroxyarylamine -> CoA + N-Acetoxyarylamine  (cytosol)

17. Acyl-CoA:beta-D-galactoside 6-acetyltransferase, EC 2.3.1.18
   Acetyl-CoA + beta-D-Galactoside -> CoA + 6-Acetyl-beta-D-galactoside  (cytosol)

18. Acetyl-CoA:carbon-dioxide ligase (ADP-forming), EC 6.4.1.2
   Acetyl-CoA + Carboxybiotin-carboxyl-carrier protein -> Malonyl-CoA + Holo-[carboxylase]  (cytosol)

19. Biomass_Bacteria
   54.613 H2O + 59.98 ATP + 0.001787 NAD + 4.5e-05 NADH + 0.000335 NADPH + 0.000112 NADP + 0.000168 CoA + 0.01128 NH3 + 0.000223 FAD + 0.000223 Pyridoxal phosphate + 0.000223 S-Adenosyl-L-methionine + 0.000279 Acetyl-CoA + 0.2557 L-Glutamate + 0.000223 Heme + 0.003008 Mn2+ + 0.5953 Glycine + 0.003008 Zn2+ + 0.4991 L-Alanine + 0.2091 GTP + 0.3334 L-Lysine + 0.2342 L-Aspartate + 0.000223 GSH + 0.00376 Sulfate + 0.2874 L-Arginine + 0.1298 CTP + 0.2557 L-Glutamine + 0.2097 L-Serine + 0.000223 TPP + 0.003008 Cu2+ + 0.1493 L-Methionine + 0.1401 UTP + 0.004512 Ca2+ + 0.05523 L-Tryptophan + 0.18 L-Phenylalanine + 0.134 L-Tyrosine + 3.1e-05 Malonyl-CoA + 9.8e-05 Succinyl-CoA + 0.08899 L-Cysteine + 0.000223 Tetrahydrofolate + 0.004512 Cl- + 0.4378 L-Leucine + 0.02481 dATP + 0.03327 Putrescine + 0.0921 L-Histidine + 0.000223 5-10-Methylenetetrahydrofolate + 0.2148 L-Proline + 0.2342 L-Asparagine + 0.003008 Co2+ + 0.4119 L-Valine + 0.2465 L-Threonine + 0.000223 10-Formyltetrahydrofolate + 0.000223 Chorismate + 0.000223 Riboflavin + 0.02561 dGTP + 0.007519 Mg + 0.006744 Spermidine + 0.2823 L-Isoleucine + 0.000223 5-Methyltetrahydrofolate + 0.02561 dCTP + 0.02481 TTP + 0.000223 Siroheme + 5.5e-05 Bactoprenyl diphosphate + 0.006767 Fe2+ + 0.006767 fe3 + 0.001345 two linked disacharide tripeptide murein units (uncrosslinked, middle of chain) + 0.000605 two disacharide linked murein units, tripeptide crosslinked tetrapeptide (A2pm->D-ala) (middle of chain) + 0.005381 two linked disacharide tetrapeptide murein units (uncrosslinked, middle of chain) + 0.005448 two disacharide linked murein units, tetrapeptide corsslinked tetrapeptide (A2pm->D-ala) (middle of chain) + 0.000673 three disacharide linked murein units (tetrapeptide crosslinked tetrapeptide (A2pm->D-ala) & tetrapeptide corsslinked tetrapeptide (A2pm->D-ala)) (middle of chain) -> 59.81 ADP + 58.8062 Phosphate + 0.7498 PPi + 59.81 H+ + Biomass  (cytosol)

20. biotin-carboxyl-carrier-protein:carbon-dioxide ligase (ADP-forming), EC 6.3.4.14
   ATP + H2CO3 + Holo-[carboxylase] <-> ADP + Phosphate + H+ + Carboxybiotin-carboxyl-carrier protein  (cytosol)

21. acetyl-CoA:anthranilate acetyltransferase, EC 2.3.1.118
   Acetyl-CoA + Anthranilate -> CoA + N-Acetylanthranilate  (cytosol)

22. D-glucose O-acetyltransferase, EC 2.3.1.79
   Acetyl-CoA + D-Glucose -> CoA + 6-Acetyl-D-glucose  (cytosol)

23. Spermidine acetyltransferase (N8), EC 2.3.1.57
   Acetyl-CoA + Spermidine -> CoA + H+ + N8-Acetylspermidine  (cytosol)

24. Spermidine acetyltransferase (spermine), EC 2.3.1.57
   2 Acetyl-CoA + Spermine -> 2 CoA + 2 H+ + N1,N12-Diacetylspermine  (cytosol)

25. Acetyl-CoA:N-hydroxyarylamine O-acetyltransferase, EC 2.3.1.118
   Acetyl-CoA + N-Hydroxyarylamine -> CoA + N-(Acetyloxy)benzenamine  (cytosol)

26. acetyl-CoA:phosphinothricin N-acetyltransferase, EC 2.3.1.183
   Acetyl-CoA + Phosphinothricin <-> CoA + N-Acetylphinothricin  (cytosol)

27. L-Glutamate:ferredoxin oxidoreductase (transaminating), EC 1.4.7.1
   2 L-Glutamate + Oxidizedferredoxin <-> 2-Oxoglutarate + L-Glutamine + 2 H+ + Reducedferredoxin  (cytosol)

28. Oxalosuccinate:NADP+ oxidoreductase (decarboxylating), EC 1.1.1.42
   NADPH + CO2 + 2-Oxoglutarate -> NADP + 2 H+ + Oxalosuccinate  (cytosol)

29. 2-oxoglutarate synthase (rev), EC 1.2.7.3
   CO2 + H+ + Succinyl-CoA + Reducedferredoxin <-> CoA + 2-Oxoglutarate + Oxidizedferredoxin  (cytosol)

30. rxn11732, EC 1.1.1.95
   NADH + 2-Oxoglutarate + H+ -> NAD + 2-Hydroxyglutarate  (cytosol)

31. Reduced ferredoxin:H+ oxidoreductase, EC 1.12.7.2
   2 Oxidizedferredoxin + H2 -> 2 H+ + 2 Reducedferredoxin  (cytosol)

32. Ferredoxin:NADP+ oxidoreductase, EC 1.18.1.2
   NADP + H+ + Reducedferredoxin <-> NADPH + Oxidizedferredoxin  (cytosol)

33. 2-oxobutanoate:ferredoxin 2-oxidoreductase (CoA-propionylating), EC 1.2.7.1, 1.2.7.2
   CoA + 2-Oxobutyrate + Oxidizedferredoxin <-> CO2 + H+ + Propionyl-CoA + Reducedferredoxin  (cytosol)

34. 3-(indol-3-yl)pyruvate:ferredoxin oxidoreductase, EC 1.2.7.8
   CO2 + H+ + S-2-(Indol-3-yl)acetyl-CoA + Reducedferredoxin -> CoA + Indolepyruvate + Oxidizedferredoxin  (cytosol)

35. Phosphoenolpyruvate:protein-L-histidine N-pros-phosphotransferase, EC 2.7.3.9
   Pyruvate + H+ + Protein N-pros-phosphohistidine -> Phosphoenolpyruvate + Protein histidine  (cytosol)

36. UTP:pyruvate O2-phosphotransferase, EC 2.7.1.40
   UDP + Phosphoenolpyruvate -> Pyruvate + UTP  (cytosol)

37. PDH2, EC 1.2.7.1
   CoA + Pyruvate + FMN + H+ -> CO2 + Acetyl-CoA + FMNH2  (cytosol)

38. TMDSf, EC 2.1.1.45
   5-10-Methylenetetrahydrofolate + dUMP + FMNH2 <-> FMN + Tetrahydrofolate + dTMP  (cytosol)

39. rxn90004, EC 2.7.1.40
   Pyruvate + dCTP <-> Phosphoenolpyruvate + dCDP  (cytosol)

40. ITP:pyruvate O2-phosphotransferase, EC 2.7.1.40
   Phosphoenolpyruvate + IDP -> Pyruvate + ITP  (cytosol)

41. rxn90005, EC 2.7.1.40
   Pyruvate + TTP <-> Phosphoenolpyruvate + dTDP  (cytosol)

42. ITP:D-fructose-6-phosphate 1-phosphotransferase, EC 2.7.1.11
   ITP + D-fructose-6-phosphate -> IDP + D-fructose-1,6-bisphosphate  (cytosol)

43. adentylate kinase (ITP), EC 2.7.4.3
   AMP + ITP <-> ADP + IDP  (cytosol)

44. ITP:Sedoheptulose 7-phosphate 1-phosphotransferase, EC 2.7.1.11
   ITP + Sedoheptulose7-phosphate -> IDP + Sedoheptulose 1,7-bisphosphate  (cytosol)

45. UTP:D-fructose-6-phosphate 1-phosphotransferase, EC 2.7.1.11
   UTP + D-fructose-6-phosphate -> UDP + D-fructose-1,6-bisphosphate  (cytosol)

46. UTP:Sedoheptulose 7-phosphate 1-phosphotransferase, EC 2.7.1.11
   UTP + Sedoheptulose7-phosphate -> UDP + Sedoheptulose 1,7-bisphosphate  (cytosol)

47. UDP-N-acetylglucosamine diphosphorylase, EC 2.7.7.23
   UTP + N-Acetyl-D-glucosamine1-phosphate <-> PPi + UDP-N-acetyl-D-galactosamine  (cytosol)

48. UDP-N-acetyl-D-galactosamine pyrophosphohydrolase (periplasm), EC 3.6.1.45
   H2O + UDP-N-acetyl-D-galactosamine -> UMP + N-Acetyl-D-galactosamine 1-phosphate  (cytosol)

49. UDPMurAc(oyl-L-Ala-D-gamma-Glu-L-Lys-D-Ala-D-Ala):undecaprenyl-, EC 2.7.8.13
   Undecaprenylphosphate + UDP-N-acetylmuramoyl-L-alanyl-D-glutamyl-L-lysyl-D-alanyl-D-alanine <-> UMP + N-acetylmuramoyl-L-alanyl-D-glutamyl-L-lysyl-D-alanyl-D-alanine-diphosphoundecaprenol  (cytosol)

50. UDP-N-acetylglucosamine-N-acetylmuramyl-(pentapeptide)pyrophosphoryl-undecaprenol N-acetylglucosamine transferase, EC 2.4.1.227
   UDP-N-acetylglucosamine + N-acetylmuramoyl-L-alanyl-D-glutamyl-L-lysyl-D-alanyl-D-alanine-diphosphoundecaprenol <-> UDP + Undecaprenyl-diphospho-N-acetylmuramoyl-(N-acetylglucosamine)-L-alanyl-D-glutamyl-L-lysyl-D-alanyl-D-alanine  (cytosol)

51. (S)-2-Aceto-2-hydroxybutanoate pyruvate-lyase (carboxylating), EC 2.2.1.6
   2-Oxobutyrate + 2-Hydroxyethyl-ThPP -> TPP + 2-Aceto-2-hydroxybutanoate  (cytosol)

52. D-xylulose-5-phosphate:thiamin diphosphate, EC 2.2.1.1, 2.2.1.3
   TPP + D-Xylulose5-phosphate <-> Glyceraldehyde3-phosphate + 2-(1,2-Dihydroxyethyl)-TPP  (cytosol)

53. D-Sedoheptulose-7-phosphate:thiamin diphosphate, EC 2.2.1.1
   TPP + Sedoheptulose7-phosphate <-> ribose-5-phosphate + 2-(1,2-Dihydroxyethyl)-TPP  (cytosol)

54. CTP:Sedoheptulose 7-phosphate 1-phosphotransferase, EC 2.7.1.11
   CTP + Sedoheptulose7-phosphate -> CDP + Sedoheptulose 1,7-bisphosphate  (cytosol)

55. CTP:N-acylneuraminate cytidylyltransferase, EC 2.7.7.43
   CTP + N-Acylneuraminate -> PPi + CMP-N-acylneuraminate  (cytosol)

56. CDP-diacylglycerol synthetase (n-C12:0), EC 2.7.7.41
   CTP + 1,2-didodecanoyl-sn-glycerol 3-phosphate <-> PPi + CDP-1,2-didodecanoylglycerol  (cytosol)

57. Phosphatidylglycerol synthase (n-C12:0), EC 2.7.8.5
   Glycerol-3-phosphate + CDP-1,2-didodecanoylglycerol <-> CMP + Phosphatidylglycerophosphate didodecanoyl  (cytosol)

58. CDP-diacylglycerol synthetase (n-C14:0), EC 2.7.7.41
   CTP + 1,2-ditetradecanoyl-sn-glycerol 3-phosphate <-> PPi + CDP-1,2-ditetradecanoylglycerol  (cytosol)

59. Phosphatidylglycerol synthase (n-C14:0), EC 2.7.8.5
   Glycerol-3-phosphate + CDP-1,2-ditetradecanoylglycerol <-> CMP + Phosphatidylglycerophosphate ditetradecanoyl  (cytosol)

60. CDP-diacylglycerol synthetase (n-C14:1), EC 2.7.7.41
   CTP + 1,2-ditetradec-7-enoyl-sn-glycerol 3-phosphate <-> PPi + CDP-1,2-ditetradec-7-enoylglycerol  (cytosol)

61. Phosphatidylglycerol synthase (n-C14:1), EC 2.7.8.5
   Glycerol-3-phosphate + CDP-1,2-ditetradec-7-enoylglycerol <-> CMP + Phosphatidylglycerophosphate ditetradec-7-enoyl  (cytosol)

62. CDP-diacylglycerol synthetase (n-C16:0), EC 2.7.7.41
   CTP + 1,2-dihexadecanoyl-sn-glycerol 3-phosphate <-> PPi + CDP-1,2-dihexadecanoylglycerol  (cytosol)

63. Phosphatidylglycerol synthase (n-C16:0), EC 2.7.8.5
   Glycerol-3-phosphate + CDP-1,2-dihexadecanoylglycerol -> CMP + Phosphatidylglycerophosphate dihexadecanoyl  (cytosol)

64. CDP-diacylglycerol synthetase (n-C16:1), EC 2.7.7.41
   CTP + 1,2-dihexadec-9-enoyl-sn-glycerol 3-phosphate <-> PPi + CDP-1,2-dihexadec-9-enoylglycerol  (cytosol)

65. Phosphatidylglycerol synthase (n-C16:1), EC 2.7.8.5
   Glycerol-3-phosphate + CDP-1,2-dihexadec-9-enoylglycerol <-> CMP + Phosphatidylglycerophosphate dihexadec-9-enoyl  (cytosol)

66. CDP-diacylglycerol synthetase (n-C18:0), EC 2.7.7.41
   CTP + 1,2-dioctadecanoyl-sn-glycerol 3-phosphate <-> PPi + CDP-1,2-dioctadecanoylglycerol  (cytosol)

67. Phosphatidylglycerol synthase (n-C18:0), EC 2.7.8.5
   Glycerol-3-phosphate + CDP-1,2-dioctadecanoylglycerol <-> CMP + Phosphatidylglycerophosphate dioctadecanoyl  (cytosol)

68. CDP-diacylglycerol synthetase (n-C18:1), EC 2.7.7.41
   CTP + 1,2-dioctadec-11-enoyl-sn-glycerol 3-phosphate <-> PPi + CDP-1,2-dioctadec-11-enoylglycerol  (cytosol)

69. Phosphatidylglycerol synthase (n-C18:1), EC 2.7.8.5
   Glycerol-3-phosphate + CDP-1,2-dioctadec-11-enoylglycerol <-> CMP + Phosphatidylglycerophosphate dioctadec-11-enoyl  (cytosol)

70. ribonucleoside-triphosphate reductase (CTP) (flavodoxin)
   CTP + flavodoxin (reduced) <-> H2O + dCTP + flavodoxin (oxidized)  (cytosol)

71. flavodoxin reductase (NADPH), EC 1.18.1.2
   NADPH + H+ + flavodoxin (oxidized) <-> NADP + flavodoxin (reduced)  (cytosol)

72. ribonucleoside-triphosphate reductase (ATP) (flavodoxin)
   ATP + flavodoxin (reduced) <-> H2O + dATP + flavodoxin (oxidized)  (cytosol)

73. rxn90003, EC 2.7.2.3
   H+ + dATP + 3-Phosphoglycerate <-> dADP + 1,3-Bisphospho-D-glycerate  (cytosol)

74. rxn90002, EC 2.7.2.3
   H+ + 3-Phosphoglycerate + dGTP <-> 1,3-Bisphospho-D-glycerate + dGDP  (cytosol)

75. mevalonate kinase (ctp), EC 2.7.1.36
   CTP + Mevalonic acid -> CDP + 5-phosphomevalonate  (cytosol)

76. phosphopantothenate-cysteine ligase, EC 6.3.2.5
   CTP + L-Cysteine + 4-phosphopantothenate -> Phosphate + H+ + CDP + (R)-4'-Phosphopantothenoyl-L-cysteine  (cytosol)

77. isoheptadecanoyl-phosphatidate cytidylyltransferase, EC 2.7.7.41
   CTP + 1,2-diisoheptadecanoyl-sn-glycerol 3-phosphate <-> PPi + CDP-1,2-diisoheptadecanoylglycerol  (cytosol)

78. isoheptadecanoyl-CDPdiacylglycerol:sn-glycerol-3-phosphate 3-phosphatidyltransferase, EC 2.7.8.5
   Glycerol-3-phosphate + CDP-1,2-diisoheptadecanoylglycerol -> CMP + Diisoheptadecanoylphosphatidylglycerophosphate  (cytosol)

79. anteisoheptadecanoyl-phosphatidate cytidylyltransferase, EC 2.7.7.41
   CTP + 1,2-dianteisoheptadecanoyl-sn-glycerol 3-phosphate <-> PPi + CDP-1,2-dianteisoheptadecanoylglycerol  (cytosol)

80. anteisoheptadecanoyl-CDPdiacylglycerol:sn-glycerol-3-phosphate 3-phosphatidyltransferase, EC 2.7.8.5
   Glycerol-3-phosphate + CDP-1,2-dianteisoheptadecanoylglycerol -> CMP + Dianteisoheptadecanoylphosphatidylglycerophosphate  (cytosol)

81. isotetradecanoyl-phosphatidate cytidylyltransferase, EC 2.7.7.41
   CTP + 1,2-diisotetradecanoyl-sn-glycerol 3-phosphate <-> PPi + CDP-1,2-diisotetradecanoylglycerol  (cytosol)

82. isotetradecanoyl-CDPdiacylglycerol:sn-glycerol-3-phosphate 3-phosphatidyltransferase, EC 2.7.8.5
   Glycerol-3-phosphate + CDP-1,2-diisotetradecanoylglycerol -> CMP + Diisotetradecanoylphosphatidylglycerophosphate  (cytosol)

83. isopentadecanoyl-phosphatidate cytidylyltransferase, EC 2.7.7.41
   CTP + 1,2-diisopentadecanoyl-sn-glycerol 3-phosphate <-> PPi + CDP-1,2-diisopentadecanoylglycerol  (cytosol)

84. isopentadecanoyl-CDPdiacylglycerol:sn-glycerol-3-phosphate 3-phosphatidyltransferase, EC 2.7.8.5
   Glycerol-3-phosphate + CDP-1,2-diisopentadecanoylglycerol -> CMP + Diisopentadecanoylphosphatidylglycerophosphate  (cytosol)

85. anteisopentadecanoyl-phosphatidate cytidylyltransferase, EC 2.7.7.41
   CTP + 1,2-dianteisopentadecanoyl-sn-glycerol 3-phosphate <-> PPi + CDP-1,2-dianteisopentadecanoylglycerol  (cytosol)

86. anteisopentadecanoyl-CDPdiacylglycerol:sn-glycerol-3-phosphate 3-phosphatidyltransferase, EC 2.7.8.5
   Glycerol-3-phosphate + CDP-1,2-dianteisopentadecanoylglycerol -> CMP + Dianteisopentadecanoylphosphatidylglycerophosphate  (cytosol)

87. isohexadecanoyl-phosphatidate cytidylyltransferase, EC 2.7.7.41
   CTP + 1,2-diisohexadecanoyl-sn-glycerol 3-phosphate <-> PPi + CDP-1,2-diisohexadecanoylglycerol  (cytosol)

88. isohexadecanoyl-CDPdiacylglycerol:sn-glycerol-3-phosphate 3-phosphatidyltransferase, EC 2.7.8.5
   Glycerol-3-phosphate + CDP-1,2-diisohexadecanoylglycerol -> CMP + Diisohexadecanoylphosphatidylglycerophosphate  (cytosol)

89. D-Glucose-6-phosphate ketol-isomerase, EC 5.3.1.9
   D-glucose-6-phosphate <-> D-fructose-6-phosphate  (cytosol)

90. D-Mannose-6-phosphate ketol-isomerase, EC 5.3.1.8
   D-mannose-6-phosphate <-> D-fructose-6-phosphate  (cytosol)

91. trans-1,2-dihydrobenzene-1,2-diol:NADP+ oxidoreductase, EC 1.3.1.20
   NADP + trans-1,2-Dihydrobenzene-1,2-diol -> NADPH + H+ + Catechol  (cytosol)

92. Glycerophosphodiester glycerophosphohydrolase, EC 3.1.4.46
   H2O + Glycerophosphodiester -> Alcohol + Glycerol-3-phosphate  (cytosol)

93. thiol-containing-reductant:hydroperoxide oxidoreductase, EC 1.11.1.15
   H2O + Alcohol + R-S-S-R -> 2 RSH + ROOH  (cytosol)

94. thiol-containing-reductant:hydroperoxide oxidoreductase, EC 1.11.1.15
   2 RSH + ROOH <-> H2O + ROH + R-S-S-R  (cytosol)

95. G3POA_BS, EC 2.3.1.15
   Glycerol-3-phosphate + 0.1 Palmitoyl-CoA + 0.03 strcoa + 0.03 Myristoyl-CoA + 0.07 fa11coa + 0.17 fa12coa + 0.01 fa1coa + 0.2 fa3coa + 0.34 fa4coa + 0.05 fa6coa <-> CoA + 0.01 1ag3p_BS  (cytosol)

96. glycerol-3-phosphate O-acyltransferase, EC 2.3.1.15
   Glycerol-3-phosphate + 0.1 Palmitoyl-CoA + 0.03 strcoa + 0.03 Myristoyl-CoA + 0.07 Iso-C17:0 CoA + 0.17 Anteiso-C17:0 CoA + 0.01 Iso-C14:0 CoA + 0.2 Iso-C15:0 CoA + 0.34 Anteiso-C15:0 CoA + 0.05 Iso-C16:0 CoA <-> CoA + 0.01 1ag3p_BS  (cytosol)

97. glycerol-3-phosphate acyltransferase (C12:0), EC 2.3.1.15
   Glycerol-3-phosphate + Dodecanoyl-ACP -> ACP + 1-dodecanoyl-sn-glycerol 3-phosphate  (cytosol)

98. tetradecanoyl-ACP:[acyl-carrier-protein] transferase, EC 2.3.1.1
   CoA + Myristoyl-ACP <-> Myristoyl-CoA + ACP  (cytosol)

99. myristoyl-glycerol-3-phosphate O-acyltransferase, EC 2.3.1.15
   Glycerol-3-phosphate + Myristoyl-CoA -> CoA + 1-tetradecanoyl-sn-glycerol 3-phosphate  (cytosol)

100. 1-tetradecanoyl-sn-glycerol 3-phosphate O-acyltransferase (n-C14:0), EC 2.3.1.51
   Myristoyl-ACP + 1-tetradecanoyl-sn-glycerol 3-phosphate -> ACP + 1,2-ditetradecanoyl-sn-glycerol 3-phosphate  (cytosol)

101. 1-tetradec-7-enoyl-sn-glycerol 3-phosphate O-acyltransferase (n-C14:1), EC 2.3.1.51
   Tetradecenoyl-ACP + 1-tetradec-7-enoyl-sn-glycerol 3-phosphate <-> ACP + 1,2-ditetradec-7-enoyl-sn-glycerol 3-phosphate  (cytosol)

102. 1-octadec-7-enoyl-sn-glycerol 3-phosphate O-acyltransferase (n-C18:1), EC 2.3.1.51
   Octadecenoyl-ACP + 1-octadec-11-enoyl-sn-glycerol 3-phosphate <-> ACP + 1,2-dioctadec-11-enoyl-sn-glycerol 3-phosphate  (cytosol)

103. glycerol-3-phosphate acyltransferase (C14:1), EC 2.3.1.15
   Glycerol-3-phosphate + Tetradecenoyl-ACP <-> ACP + 1-tetradec-7-enoyl-sn-glycerol 3-phosphate  (cytosol)

104. glycerol-3-phosphate acyltransferase (C18:1), EC 2.3.1.15
   Glycerol-3-phosphate + Octadecenoyl-ACP <-> ACP + 1-octadec-11-enoyl-sn-glycerol 3-phosphate  (cytosol)

105. myristoyl-1-acylglycerol-3-phosphate O-acyltransferase, EC 2.3.1.51
   Myristoyl-CoA + 1-tetradecanoyl-sn-glycerol 3-phosphate -> CoA + 1,2-ditetradecanoyl-sn-glycerol 3-phosphate  (cytosol)

106. 1-tetradecanoyl-sn-glycerol 3-phosphate O-acyltransferase (n-C12:0), EC 2.3.1.51
   Dodecanoyl-ACP + 1-dodecanoyl-sn-glycerol 3-phosphate -> ACP + 1,2-didodecanoyl-sn-glycerol 3-phosphate  (cytosol)

107. glycerol-3-phosphate acyltransferase (C14:0), EC 2.3.1.15
   Glycerol-3-phosphate + Myristoyl-ACP -> ACP + 1-tetradecanoyl-sn-glycerol 3-phosphate  (cytosol)

108. glycerol-3-phosphate acyltransferase (C16:0), EC 2.3.1.15
   Glycerol-3-phosphate + Palmitoyl-ACP -> ACP + 1-hexadecanoyl-sn-glycerol 3-phosphate  (cytosol)

109. 1-hexadecanoyl-sn-glycerol 3-phosphate O-acyltransferase (n-C16:0), EC 2.3.1.51
   Palmitoyl-ACP + 1-hexadecanoyl-sn-glycerol 3-phosphate -> ACP + 1,2-dihexadecanoyl-sn-glycerol 3-phosphate  (cytosol)

110. palmitoyl-1-acylglycerol-3-phosphate O-acyltransferase, EC 2.3.1.51
   Palmitoyl-CoA + 1-hexadecanoyl-sn-glycerol 3-phosphate -> CoA + 1,2-dihexadecanoyl-sn-glycerol 3-phosphate  (cytosol)

111. glycerol-3-phosphate acyltransferase (C16:1), EC 2.3.1.15
   Glycerol-3-phosphate + Hexadecenoyl-ACP -> ACP + 1-hexadec-9-enoyl-sn-glycerol 3-phosphate  (cytosol)

112. 1-hexadec-7-enoyl-sn-glycerol 3-phosphate O-acyltransferase (n-C16:1), EC 2.3.1.51
   Hexadecenoyl-ACP + 1-hexadec-9-enoyl-sn-glycerol 3-phosphate -> ACP + 1,2-dihexadec-9-enoyl-sn-glycerol 3-phosphate  (cytosol)

113. glycerol-3-phosphate acyltransferase (C18:0), EC 2.3.1.15
   Glycerol-3-phosphate + Octadecanoyl-ACP -> ACP + 1-octadecanoyl-sn-glycerol 3-phosphate  (cytosol)

114. 1-octadecanoyl-sn-glycerol 3-phosphate O-acyltransferase (n-C18:0), EC 2.3.1.51
   Octadecanoyl-ACP + 1-octadecanoyl-sn-glycerol 3-phosphate -> ACP + 1,2-dioctadecanoyl-sn-glycerol 3-phosphate  (cytosol)

115. stearoyl-1-acylglycerol-3-phosphate O-acyltransferase, EC 2.3.1.51
   strcoa + 1-octadecanoyl-sn-glycerol 3-phosphate -> CoA + 1,2-dioctadecanoyl-sn-glycerol 3-phosphate  (cytosol)

116. palmitoyl-glycerol-3-phosphate O-acyltransferase, EC 2.3.1.15
   Glycerol-3-phosphate + Palmitoyl-CoA -> CoA + 1-hexadecanoyl-sn-glycerol 3-phosphate  (cytosol)

117. isoheptadecanoyl-glycerol-3-phosphate O-acyltransferase, EC 2.3.1.15
   Glycerol-3-phosphate + fa11coa -> CoA + 1-isoheptadecanoyl-sn-glycerol 3-phosphate  (cytosol)

118. isoheptadecanoyl-1-acylglycerol-3-phosphate O-acyltransferase, EC 2.3.1.51
   fa11coa + 1-isoheptadecanoyl-sn-glycerol 3-phosphate -> CoA + 1,2-diisoheptadecanoyl-sn-glycerol 3-phosphate  (cytosol)

119. anteisoheptadecanoyl-glycerol-3-phosphate O-acyltransferase, EC 2.3.1.15
   Glycerol-3-phosphate + fa12coa -> CoA + 1-anteisoheptadecanoyl-sn-glycerol 3-phosphate  (cytosol)

120. anteisoheptadecanoyl-1-acylglycerol-3-phosphate O-acyltransferase, EC 2.3.1.51
   fa12coa + 1-anteisoheptadecanoyl-sn-glycerol 3-phosphate -> CoA + 1,2-dianteisoheptadecanoyl-sn-glycerol 3-phosphate  (cytosol)

121. isotetradecanoyl-glycerol-3-phosphate O-acyltransferase, EC 2.3.1.15
   Glycerol-3-phosphate + fa1coa -> CoA + 1-isotetradecanoyl-sn-glycerol 3-phosphate  (cytosol)

122. isotetradecanoyl-1-acylglycerol-3-phosphate O-acyltransferase, EC 2.3.1.51
   fa1coa + 1-isotetradecanoyl-sn-glycerol 3-phosphate -> CoA + 1,2-diisotetradecanoyl-sn-glycerol 3-phosphate  (cytosol)

123. isopentadecanoyl-glycerol-3-phosphate O-acyltransferase, EC 2.3.1.15
   Glycerol-3-phosphate + fa3coa -> CoA + 1-isopentadecanoyl-sn-glycerol 3-phosphate  (cytosol)

124. isopentadecanoyl-1-acylglycerol-3-phosphate O-acyltransferase, EC 2.3.1.51
   fa3coa + 1-isopentadecanoyl-sn-glycerol 3-phosphate -> CoA + 1,2-diisopentadecanoyl-sn-glycerol 3-phosphate  (cytosol)

125. anteisopentadecanoyl-glycerol-3-phosphate O-acyltransferase, EC 2.3.1.15
   Glycerol-3-phosphate + fa4coa -> CoA + 1-anteisopentadecanoyl-sn-glycerol 3-phosphate  (cytosol)

126. anteisopentadecanoyl-1-acylglycerol-3-phosphate O-acyltransferase, EC 2.3.1.51
   fa4coa + 1-anteisopentadecanoyl-sn-glycerol 3-phosphate -> CoA + 1,2-dianteisopentadecanoyl-sn-glycerol 3-phosphate  (cytosol)

127. isohexadecanoyl-glycerol-3-phosphate O-acyltransferase, EC 2.3.1.15
   Glycerol-3-phosphate + fa6coa -> CoA + 1-isohexadecanoyl-sn-glycerol 3-phosphate  (cytosol)

128. isohexadecanoyl-1-acylglycerol-3-phosphate O-acyltransferase, EC 2.3.1.51
   fa6coa + 1-isohexadecanoyl-sn-glycerol 3-phosphate -> CoA + 1,2-diisohexadecanoyl-sn-glycerol 3-phosphate  (cytosol)

129. sn-Glycero-3-phospho-1-inositol glycerophosphohydrolase, EC 3.1.4.44, 3.1.4.46
   H2O + sn-glycero-3-Phospho-1-inositol -> Glycerol-3-phosphate + L-Inositol  (cytosol)

130. 5-Methyltetrahyfrofolate:(acceptor) oxidoreductase, EC 1.5.1.20, 1.7.99.5
   5-10-Methylenetetrahydrofolate + FADH2 <-> FAD + 5-Methyltetrahydrofolate  (cytosol)

131. S-(5-deoxy-D-ribos-5-yl)-L-homocysteine homocysteine-lyase, EC 4.4.1.21
   H2O + S-Ribosylhomocysteine -> D-Ribose + Homocysteine  (cytosol)

132. N-D-ribosylpurine ribohydrolase, EC 3.2.2.1
   H2O + Nebularine <-> D-Ribose + Purine  (cytosol)

133. Purine nucleoside:orthophosphate ribosyltransferase, EC 2.4.2.1
   Phosphate + H+ + Nebularine <-> Purine + Ribose 1-phosphate  (cytosol)

134. Pyrimidine-nucleoside:orthophosphate alpha-D-ribosyltransferase, EC 2.4.2.2
   Phosphate + N-D-Ribosylpyrimidine <-> Pyrimidine + Ribose 1-phosphate  (cytosol)

135. citrate hydro-lyase, EC 4.2.1.3
   Citrate <-> Isocitrate  (cytosol)

136. N-Acyl-D-glutamate amidohydrolase, EC 3.5.1.82
   H2O + N-Acyl-D-glutamate -> Carboxylic acid + D-Glutamate  (cytosol)

137. 10-Formyltetrahydrofolate:L-glutamate ligase (ADP-forming), EC 6.3.2.12, 6.3.2.17
   ATP + L-Glutamate + 10-Formyltetrahydrofolate -> ADP + Phosphate + H+ + 10-Formyl-THF-L-glutamate  (cytosol)

138. 10-Formyltetrahydrofolyl L-glutamate:L-glutamate gamma-ligase, EC 6.3.2.17
   ATP + L-Glutamate + 10-Formyl-THF-L-glutamate -> ADP + Phosphate + H+ + 10-Formyl-THF-polyglutamate  (cytosol)

139. Lactose 6-phosphate galactohydrolase, EC 3.2.1.23
   H2O + Lactose-6-phosphate -> Phosphate + H+ + LACT  (cytosol)

140. Lactose galactohydrolase, EC 3.2.1.108, 3.2.1.23
   H2O + LACT -> D-Glucose + Galactose  (cytosol)

141. Amylomaltase (maltohexaose), EC 2.4.1.25
   Maltose + Maltohexaose <-> D-Glucose + Maltoheptaose  (cytosol)

142. Glucokinase, EC 2.7.1.2
   ATP + D-Glucose -> ADP + beta-D-Glucose 6-phosphate  (cytosol)

143. aldose-1-epimerase, EC 5.1.3.3
   beta D-Galactose <-> Galactose  (cytosol)

144. N-D-Ribosylpyrimidine ribohydrolase, EC 3.2.2.8
   H2O + N-D-Ribosylpyrimidine -> H+ + D-Ribose + Pyrimidine  (cytosol)

145. ATP:streptomycin 3''-adenylyltransferase, EC 2.7.7.47
   ATP + Streptomycin -> PPi + 3''-Adenylylstreptomycin  (cytosol)

146. Shikimate:NADP+ 5-oxidoreductase, EC 1.1.1.25
   NADPH + H+ + 5-Dehydroshikimate -> NADP + Shikimate  (cytosol)

147. 3'-Ribonucleotide phosphohydrolase, EC 3.1.3.6
   H2O + 3'-Ribonucleotide -> Phosphate + H+ + Ribonucleoside  (cytosol)

148. Nucleoside-2',3'-cyclic-phosphate 3'-nucleotidohydrolase, EC 3.1.4.16
   H2O + 2',3'-Cyclic nucleotide -> Nucleoside 3'-phosphate  (cytosol)

149. Galactosylglycerol galactohydrolase, EC 3.2.1.23
   H2O + Galactosylglycerol -> Glycerol + Galactose  (cytosol)

150. Digalactosylceramide galactohydrolase, EC 3.2.1.22
   H2O + Digalactosylceramide -> Galactose + Cerebroside  (cytosol)

151. N-Acetylmuramoyl-Ala amidohydrolase, EC 3.5.1.28
   H2O + N-Acetylmuramoyl-Ala <-> L-Alanine + N-Acetyl-D-muramoate  (cytosol)

152. N-Acetylmuramoyl-Ala amidohydrolase, EC 3.5.1.28
   H2O + N-Acetylmuramoyl-Ala <-> L-Alanine + N-Acetylmuramate  (cytosol)

153. Trihexosylceramide N-acetylhexosaminohydrolase, EC 3.2.1.52
   H2O + Globoside -> N-Acetyl-D-chondrosamine + Trihexosylceramide  (cytosol)